MapMan bin: RNA biosynthesis > transcriptional regulation > B3  transcription factor superfamily > transcription factor (REM)
Species: Brassica napus
Database: MapMan bin assignment (PLAZA 5.0)
Identifier: 15.5.5.2
Parent bin: RNA biosynthesis > transcriptional regulation > B3  transcription factor superfamily

Genes assigned to this bin (213):
C01p16350, A02p04630, A05p32720, C01p07400, A05p13690, C01p07330, A08p08990, A03p40460, C03p87770, A08p03910, C04p61210, C04p69900, A06p08700, A05p30590, A04p30010, C08p04150, A08p03920, A04p19030, A03p40020, C07p19500, A03p29840, A05p35910, C04p61100, A03p40010, A02p08260,
C04p60850, A01p08840, C04p17890, A02p06570, C05p03790, A05p38200, A05p06650, A09p56140, C08p39150, A05p06330, C01p07350, C03p49300, A05p30610, C04p54320, C06p21150, C04p70920, C05p48350, A05p38210, A07p13060, A04p26690, A09p20670, C03p57890, C02p58600, A04p18990, C04p54270,
A02p22290, A04p24270, C05p24310, C03p20850, A03p61920, A06p03580, A03p18870, A04p24520, A06p39590, A05p11880, A06p12630, C05p46450, C01p07370, A07p44620, C08p04100, C07p42350, C02p39080, A03p26970, C01p10050, C03p44630, A04p24120, A03p27150, A01p31850, C04p61400, C09p31400,
C01p07270, A05p13800, A07p21570, C02p59500, A05p06660, C03p26370, A09p67360, C02p13950, A09p17570, C04p07280, A05p06630, C09p33840, A09p56180, C04p60830, C09p21870, C04p61050, C02p43320, C05p57030, C03p32620, C04p54310, A10p04620, C02p11860, C09p52630, C07p58840, C03p19330,
C04p54350, A09p39430, C03p26740, A10p17290, A04p33230, A03p22270, A03p40930, C01p07380, C07p58800, A01p06610, C01p45030, A09p38070, C08p51650, A08p18540, A03p63270, C08p28520, C05p03980, C04p17910, C03p48550, C04p64110, A06p03610, C03p49970, C01p07410, C03p32350, C04p07760,
A01p08580, C07p60560, A06p36170, C03p36120, C01p07320, A01p35490, A01p06590, A03p36850, A09p40100, A01p36470, A03p46270, C05p46490, C04p54280, A02p09170, A02p39010, C09p58890, A09p34210, C04p18170, A04p19010, C04p61060, A09p28140, C05p34610, C03p87680, A05p17790, C03p48540,
A09p38090, A01p06650, A05p20620, C05p14930, A05p31860, C07p59580, A03p62870, C04p59750, C03p87660, A03p36860, A09p38060, A10p21410, C03p44660, A09p46330, A10p17280, A08p18500, A02p27440, C02p15330, A03p17770, C04p07770, A09p67340, C03p36100, C04p07780, A06p03350, A03p29850,
A09p38080, C03p22010, A02p39720, A02p08270, C05p49420, C09p27980, C08p51670, A02p24960, A09p38050, C08p39100, A04p19040, A10p07710, A03p60900, C01p07280, A09p26730, C01p07390, C05p57010, C02p09570, C02p35710, C05p04280, A04p24380, A05p20220, C01p10360, C01p07310, C05p33960,
C01p07360, C08p13860, A01p23710, A01p06630, C01p46230, C09p47210, A10p04160, C04p61020, C05p31330, A04p23440, A08p33850, C06p53460, C08p39110
